Organism: Croceimicrobium hydrocarbonivorans. Proteins placed by automatic annotation (unreviewed entries).

Sub-pathway: protein N(6)-(lipoyl)lysine from lipoate
Step 1 of 2: lipoate--protein ligase (EC 6.3.1.20). Genes: H4K34_03340 (A0A7H0VGP1)
  L-lysyl-[lipoyl-carrier protein] + (R)-lipoate + ATP = N(6)-[(R)-lipoyl]-L-lysyl-[lipoyl-carrier protein] + AMP + diphosphate + H(+) [RHEA:49288]

Pathway: protein lipoylation via exogenous pathway (protein modification) in Croceimicrobium hydrocarbonivorans.
